# Fluorobenzoate degradation - Luteolibacter luteus
KEGG pathway luo00364
Organism: Luteolibacter luteus (Prokaryotes > Bacteria > Verrucomicrobiota > Luteolibacter)
The steps and any description are KEGG's general ones. This genome's genes are matched to them by orthology.
Class: Metabolism > Xenobiotics biodegradation and metabolism

## Reactions
5-Fluoromuconolactone => 2-Maleylacetate. 5-Fluoromuconolactone + H2O <=> 2-Maleylacetate + Hydrofluoric acid (R08120, EC 3.1.1.45). Catalysed by carboxymethylenebutenolidase: HHL09_21130, HHL09_23380.
4-Fluoromuconolactone => 2-Maleylacetate. 4-Fluoromuconolactone + H2O <=> 2-Maleylacetate + Hydrofluoric acid (R08121, EC 3.1.1.45). Catalysed by carboxymethylenebutenolidase: HHL09_21130, HHL09_23380.
